Pathway: Homologous recombination - Prevotella communis
KEGG pathway pcou03440
Organism: Prevotella communis (Prokaryotes > Bacteria > Bacteroidota > Prevotella)
The steps and any description are KEGG's general ones. This genome's genes are matched to them by orthology.
Class: Genetic Information Processing > Replication and repair

Genes:
recJ (L6468_07625): single-stranded-DNA-specific exonuclease RecJ [K07462; EC 3.1.-.-]
L6468_05050: single-stranded DNA-binding protein [K03111]
L6468_03655: DNA replication/repair protein RecF [K03629]
recO (L6468_01385): DNA repair protein RecO [K03584]
recR (L6468_07080): recombination mediator RecR [K06187]
recA (L6468_04120): recombinase RecA [K03553]
polA (L6468_00075): DNA polymerase I [K02335; EC 2.7.7.7]
ruvA (L6468_03195): Holliday junction branch migration protein RuvA [K03550]
ruvB (L6468_00125): Holliday junction branch migration DNA helicase RuvB [K03551; EC 5.6.2.4]
ruvC (L6468_05675): crossover junction endodeoxyribonuclease RuvC [K01159; EC 3.1.21.10]
L6468_00995: putative DNA binding domain-containing protein [K03655; EC 5.6.2.4]
L6468_13030: putative DNA binding domain-containing protein [K03655; EC 5.6.2.4]
recG (L6468_13225): ATP-dependent DNA helicase RecG [K03655; EC 5.6.2.4]
dnaE (L6468_12155): DNA polymerase III subunit alpha [K02337; EC 2.7.7.7]
dnaN (L6468_03600): DNA polymerase III subunit beta [K02338; EC 2.7.7.7]
dnaN (L6468_08655): DNA polymerase III subunit beta [K02338; EC 2.7.7.7]
L6468_04875: DNA polymerase III subunit gamma/tau [K02343; EC 2.7.7.7]
holA (L6468_10250): DNA polymerase III subunit delta [K02340; EC 2.7.7.7]
L6468_11765: AAA family ATPase [K02341; EC 2.7.7.7]
L6468_03605: 3'-5' exonuclease [K02342; EC 2.7.7.7]
L6468_10720: 3'-5' exoribonuclease [K02342; EC 2.7.7.7]
priA (L6468_01995): primosomal protein N' [K04066; EC 5.6.2.4]
